A KEGG organism pathway
Organism: Cognatishimia activa (Prokaryotes > Bacteria > Alphaproteobacteria > Cognatishimia)
The steps and any description are KEGG's general ones. This genome's genes are matched to them by orthology.
Only part of this genome's gene assignments is listed here.

## Reactions
  2-Chloro-5-methylmaleylacetate => 5-Methylmaleylacetate. 2-Chloro-5-methylmaleylacetate + NADH + H+ <=> 5-Methylmaleylacetate + NAD+ + Hydrochloric acid (R09223, EC 1.3.1.32). Catalysed by maleylacetate reductase: HZ995_11440.
  5-Methylmaleylacetate => 2-Methyl-3-oxoadipate. 5-Methylmaleylacetate + NADH + H+ <=> 2-Methyl-3-oxoadipate + NAD+ (R09224, EC 1.3.1.32). Catalysed by maleylacetate reductase: HZ995_11440.

The pathway described above: Toluene degradation - Cognatishimia activa
KEGG pathway cact00623
Class: Metabolism > Xenobiotics biodegradation and metabolism
